# Protein biosynthesis > ribosome biogenesis > large ribosomal subunit (LSU) > LSU processome > pre-60S ribosomal subunit nuclear assembly > PES-BOP1-WDR12 (PeBoW) complex

Organism: Lactuca sativa
Source: MapMan bin assignment (PLAZA 5.0)

Protein biosynthesis > ribosome biogenesis > large ribosomal subunit (LSU) > LSU processome > pre-60S ribosomal subunit nuclear assembly > PES-BOP1-WDR12 (PeBoW) complex > component PES (2):
- Lsat_1_v5_gn_2_51000
- Lsat_1_v5_gn_4_179560

Protein biosynthesis > ribosome biogenesis > large ribosomal subunit (LSU) > LSU processome > pre-60S ribosomal subunit nuclear assembly > PES-BOP1-WDR12 (PeBoW) complex > component BOP1 (2):
- Lsat_1_v5_gn_7_76380
- Lsat_1_v5_gn_5_138060

Protein biosynthesis > ribosome biogenesis > large ribosomal subunit (LSU) > LSU processome > pre-60S ribosomal subunit nuclear assembly > PES-BOP1-WDR12 (PeBoW) complex > component WDR12 (2):
Lsat_1_v5_gn_5_138080, Lsat_1_v5_gn_4_172421

Identifier: 17.1.2.2.1.10
Parent bin: Protein biosynthesis > ribosome biogenesis > large ribosomal subunit (LSU) > LSU processome > pre-60S ribosomal subunit nuclear assembly
Child terms with annotated genes: Protein biosynthesis > ribosome biogenesis > large ribosomal subunit (LSU) > LSU processome > pre-60S ribosomal subunit nuclear assembly > PES-BOP1-WDR12 (PeBoW) complex > component PES (2); Protein biosynthesis > ribosome biogenesis > large ribosomal subunit (LSU) > LSU processome > pre-60S ribosomal subunit nuclear assembly > PES-BOP1-WDR12 (PeBoW) complex > component BOP1 (2); Protein biosynthesis > ribosome biogenesis > large ribosomal subunit (LSU) > LSU processome > pre-60S ribosomal subunit nuclear assembly > PES-BOP1-WDR12 (PeBoW) complex > component WDR12 (2)
